Bacterial chemotaxis - Thalassospira marina
KEGG pathway thac02030
Organism: Thalassospira marina (Prokaryotes > Bacteria > Alphaproteobacteria > Thalassospira)
Projected from a reference pathway through KEGG orthologs, so not all of it need apply to this organism.
Class: Cellular Processes > Cell motility

Chemotaxis is the process by which cells sense chemical gradients in their environment and then move towards more favorable conditions. In chemotaxis, events at the receptors control autophosphorylation of the CheA histidine kinase, and the phosphohistidine is the substrate for the response regulator CheY, which catalyzes the transfer of the phosphoryl group to a conserved aspartate. The resulting CheY-P can interact with the switch mechanism in the motor. This interaction causes a change in behavior, such as in direction or speed of rotation of flagella.

## Interactions and regulation (reference wiring, genes placed by orthology)
- Key: -> activation, -| inhibition, => induced expression, =| repressed expression, --- binding, -+- dissociation, ..> indirect effect, -/- lost interaction, ... state change.
- CSC3H3_03950 [cheA] -> CSC3H3_03960 [cheY]/CSC3H3_04210 [cheY]/CSC3H3_07450 [cheY]; CSC3H3_03965 [cheB] (phosphorylation)
- CSC3H3_03965 [cheB] -> CSC3H3_00145 [mcp] group (CSC3H3_00145 [mcp], CSC3H3_00240 [mcp], CSC3H3_00700 [mcp], CSC3H3_01890 [mcp], CSC3H3_02635 [mcp], CSC3H3_03450 [mcp], CSC3H3_03470 [mcp], CSC3H3_03475 [mcp], CSC3H3_03480 [mcp], CSC3H3_04305 [mcp], CSC3H3_04390 [mcp], CSC3H3_04670 [mcp], CSC3H3_04690 [mcp], CSC3H3_05375 [mcp], CSC3H3_06165 [mcp], CSC3H3_06215 [mcp], CSC3H3_06895 [mcp], CSC3H3_06900 [mcp], CSC3H3_07290 [mcp], CSC3H3_07780 [mcp], CSC3H3_07890 [mcp], CSC3H3_08380 [mcp], CSC3H3_10475 [mcp], CSC3H3_11000 [mcp], CSC3H3_11060 [mcp], CSC3H3_11565 [mcp], CSC3H3_11725 [mcp], CSC3H3_14125 [mcp], CSC3H3_14425 [mcp], CSC3H3_15565 [mcp], CSC3H3_16695 [mcp], CSC3H3_17510 [mcp], CSC3H3_17780 [mcp], CSC3H3_18165 [mcp], CSC3H3_18170 [mcp], CSC3H3_18455 [mcp], CSC3H3_20295 [mcp], CSC3H3_20340 [mcp]); CSC3H3_09070 [aer] (demethylation, inhibition)
- CSC3H3_09070 [aer] -> the complex of CSC3H3_03955 [cheW] + CSC3H3_03950 [cheA]
- CSC3H3_00145 [mcp] group -> the complex of CSC3H3_03955 [cheW] + CSC3H3_03950 [cheA]
- CSC3H3_03960 [cheY]/CSC3H3_04210 [cheY]/CSC3H3_07450 [cheY] ..> the complex of fliN + CSC3H3_04195 [fliM] + CSC3H3_10345 [fliG]
- CSC3H3_03960 [cheY]/CSC3H3_04210 [cheY]/CSC3H3_07450 [cheY] -+- CSC3H3_16175 [cheC]
- the complex of fliN + CSC3H3_04195 [fliM] + CSC3H3_10345 [fliG] ..> the complex of motA group (motA, CSC3H3_04055 [motA], CSC3H3_07775 [motA], CSC3H3_15875 [motA]) + CSC3H3_04225 [motB] group (CSC3H3_04225 [motB], CSC3H3_07770 [motB], CSC3H3_09875 [motB], CSC3H3_15880 [motB])
- CSC3H3_03970 [cheR] -> CSC3H3_00145 [mcp] group; CSC3H3_09070 [aer] (methylation, inhibition)
- CSC3H3_04215 [cheZ]/CSC3H3_16560 [cheZ]/CSC3H3_16625 [cheZ] -| CSC3H3_03960 [cheY]/CSC3H3_04210 [cheY]/CSC3H3_07450 [cheY] (dephosphorylation)
- fliN -| CSC3H3_03960 [cheY]/CSC3H3_04210 [cheY]/CSC3H3_07450 [cheY] (dephosphorylation)
- D-Ribose -> CSC3H3_02785 [rbsB]
- Dipeptide -> CSC3H3_03650 [dppA]

## Genes
- CSC3H3_00145: chemotaxis protein [K03406]
- CSC3H3_00240: methyl-accepting chemotaxis protein [K03406]
- CSC3H3_00700: chemotaxis protein [K03406]
- CSC3H3_01890: hypothetical protein [K03406]
- CSC3H3_02635: chemotaxis protein [K03406]
- CSC3H3_03450: methyl-accepting chemotaxis protein [K03406]
- CSC3H3_03470: hypothetical protein [K03406]
- CSC3H3_03475: hypothetical protein [K03406]
- CSC3H3_03480: methyl-accepting chemotaxis protein [K03406]
- CSC3H3_04305: chemotaxis protein [K03406]
- CSC3H3_04390: hypothetical protein [K03406]
- CSC3H3_04670: chemotaxis protein [K03406]
- CSC3H3_04690: chemotaxis protein [K03406]
- CSC3H3_05375: chemotaxis protein [K03406]
- CSC3H3_06165: methyl-accepting chemotaxis protein [K03406]
- CSC3H3_06215: hypothetical protein [K03406]
- CSC3H3_06895: chemotaxis protein [K03406]
- CSC3H3_06900: chemotaxis protein [K03406]
- CSC3H3_07290: chemotaxis protein [K03406]
- CSC3H3_07780: chemotaxis protein [K03406]
- CSC3H3_07890: histidine kinase [K03406]
- CSC3H3_08380: hypothetical protein [K03406]
- CSC3H3_10475: hypothetical protein [K03406]
- CSC3H3_11000: histidine kinase [K03406]
- CSC3H3_11060: chemotaxis protein [K03406]
- CSC3H3_11565: chemotaxis protein [K03406]
- CSC3H3_11725: chemotaxis protein [K03406]
- CSC3H3_14125: hypothetical protein [K03406]
- CSC3H3_14425: chemotaxis protein [K03406]
- CSC3H3_15565: chemotaxis protein [K03406]
- CSC3H3_16695: chemotaxis protein [K03406]
- CSC3H3_17510: chemotaxis protein [K03406]
- CSC3H3_17780: chemotaxis protein [K03406]
- CSC3H3_18165: chemotaxis protein [K03406]
- CSC3H3_18170: chemotaxis protein [K03406]
- CSC3H3_18455: hypothetical protein [K03406]
- CSC3H3_20295: hypothetical protein [K03406]
- CSC3H3_20340: chemotaxis protein [K03406]
- CSC3H3_09070: chemotaxis protein [K03776]
- CSC3H3_02785: ABC transporter substrate-binding protein [K10439]
- CSC3H3_03650: ABC transporter substrate-binding protein [K12368]
- CSC3H3_03950: hybrid sensor histidine kinase/response regulator [K03407; EC 2.7.13.3]
- CSC3H3_03955: chemotaxis protein CheW [K03408]
- CSC3H3_03960: response regulator [K03413]
- CSC3H3_04210: two-component system response regulator [K03413]
- CSC3H3_07450: hypothetical protein [K03413]
- CSC3H3_16175: chemotaxis protein CheC [K03410]
- CSC3H3_04215: chemotaxis protein CheZ [K03414]
- CSC3H3_16560: hypothetical protein [K03414]
- CSC3H3_16625: hypothetical protein [K03414]
- CSC3H3_03965: chemotaxis response regulator protein-glutamate methylesterase [K03412; EC 3.1.1.61, 3.5.1.44]
- CSC3H3_03970: chemotaxis protein CheR [K00575; EC 2.1.1.80]
- CSC3H3_10345: flagellar motor switch protein FliG [K02410]
- CSC3H3_04195: flagellar motor switch protein FliM [K02416]
- fliN (CSC3H3_04060): flagellar motor switch protein FliN [K02417]
- fliN (CSC3H3_12000): flagellar motor switch protein FliN [K02417]
- CSC3H3_04055: flagellar motor protein MotA [K02556]
- CSC3H3_07775: flagellar motor protein MotA [K02556]
- motA (CSC3H3_09870): flagellar motor stator protein MotA [K02556]
- CSC3H3_15875: flagellar motor protein PomA [K02556]
- CSC3H3_04225: chemotaxis protein MotB [K02557]
- CSC3H3_07770: hypothetical protein [K02557]
- CSC3H3_09875: motility protein MotB [K02557]
- CSC3H3_15880: cell envelope biogenesis protein OmpA [K02557]
